DNA replication - Fastidiosipila sanguinis
KEGG pathway fsa03030
Organism: Fastidiosipila sanguinis (Prokaryotes > Bacteria > Clostridia > Fastidiosipila)
Derived from the reference map by orthology, which does not show that the pathway is active here.
Class: Genetic Information Processing > Replication and repair

[Genes]
- C5Q98_01900: DNA polymerase III subunit alpha [K02337; EC 2.7.7.7]
- polC (C5Q98_02545): PolC-type DNA polymerase III [K03763; EC 2.7.7.7]
- C5Q98_06670: hypothetical protein [K02343; EC 2.7.7.7]
- C5Q98_06580: hypothetical protein [K02341; EC 2.7.7.7]
- holA (C5Q98_03125): DNA polymerase III subunit delta [K02340; EC 2.7.7.7]
- dnaN (C5Q98_07005): DNA polymerase III subunit beta [K02338; EC 2.7.7.7]
- dnaB (C5Q98_03180): replicative DNA helicase [K02314; EC 5.6.2.3]
- C5Q98_02970: DNA primase [K02316; EC 2.7.7.101]
- C5Q98_03205: single-stranded DNA-binding protein [K03111]
- C5Q98_02490: ribonuclease HI [K03469; EC 3.1.26.4]
- C5Q98_02385: ribonuclease HII [K03470; EC 3.1.26.4]
- C5Q98_01940: DNA ligase (NAD(+)) LigA [K01972; EC 6.5.1.2]
